Pentose phosphate pathway in Vibrio sinensis

Class: Carbohydrate degradation. Proteins placed by automatic annotation (unreviewed entries).

Sub-pathway: D-ribose 5-phosphate from D-ribulose 5-phosphate (non-oxidative stage)
Step 1 of 1: ribose-5-phosphate isomerase (EC 5.3.1.6). Genes: rpiA (DZ860_13225, A0A3A6R227)
  aldehydo-D-ribose 5-phosphate = D-ribulose 5-phosphate [RHEA:14657]

Sub-pathway: D-glyceraldehyde 3-phosphate and beta-D-fructose 6-phosphate from D-ribose 5-phosphate and D-xylulose 5-phosphate (non-oxidative stage)
Step 2 of 3: transaldolase (EC 2.2.1.2). Genes: tal (DZ860_19400, A0A3A6Q9Q0)
  D-sedoheptulose 7-phosphate + D-glyceraldehyde 3-phosphate = D-erythrose 4-phosphate + beta-D-fructose 6-phosphate [RHEA:17053]

Sub-pathway: D-ribulose 5-phosphate from D-glucose 6-phosphate (oxidative stage)
Step 1 of 3: glucose-6-phosphate dehydrogenase (NADP(+)) (EC 1.1.1.49); glucose-6-phosphate dehydrogenase [NAD(P)(+)] (EC 1.1.1.363). Genes: zwf (DZ860_01385, A0A3A6QSL3)
  D-glucose 6-phosphate + NADP(+) = 6-phospho-D-glucono-1,5-lactone + NADPH + H(+) [RHEA:15841]
Step 2 of 3: 6-phosphogluconolactonase (EC 3.1.1.31). Genes: pgl (DZ860_01380, A0A3A6RE03)
  6-phospho-D-glucono-1,5-lactone + H2O = 6-phospho-D-gluconate + H(+) [RHEA:12556]
Step 3 of 3: phosphogluconate dehydrogenase (NADP(+)-dependent, decarboxylating) (EC 1.1.1.44). Genes: gnd (DZ860_01375, A0A3A6RF82)
  6-phospho-D-gluconate + NADP(+) = D-ribulose 5-phosphate + CO2 + NADPH [RHEA:10116]
